Pantothenate biosynthesis II

Organism: Beta vulgaris
Source: Plant Reactome R-BVU-1119544; GO: pantothenate biosynthetic process (GO:0015940)

Inferred computationally, by protein orthology, from the curated rice pathway; names of forms and residue numbers follow that pathway's proteins.

Part of: Cofactor biosyntheses

Steps, following the curated links (steps without a link are placed after those that make their inputs):

Reaction 1: Branched-chain amino acid aminotransferase
Equation: 2OG + L-Val → KIV + L-Glu
Compartment: cytosol
Catalyst: LOC104895858, branched-chain-amino-acid:2-oxoglutarate transaminase activity (EC 2.6.1.42)
Where:
  2OG = 2-oxoglutarate(2-)
  L-Val = L-valine zwitterion
  KIV = 3-methyl-2-oxobutanoate
  L-Glu = L-glutamate(1-)
Follows, from another pathway: dihydroxy-acid dehydratase (in Valine biosynthesis)
Leads to: step 2

Reaction 2: 3-methyl-2-oxobutanoate hydroxymethyltransferase
Equation: 5,10-methylene-THF + KIV + H2O → 2-dehydropantoate + THF
Compartment: cytosol
Catalyst: LOC104886945, 3-methyl-2-oxobutanoate hydroxymethyltransferase activity (EC 2.1.2.11)
Where:
  5,10-methylene-THF = (6R)-5,10-methylenetetrahydrofolic acid
  2-dehydropantoate = 2-dehydropantoic acid
  THF = (6S)-5,6,7,8-tetrahydrofolate(2-)

Reaction 3: Pantoate--beta-alanine ligase
Equation: L-pantoate + b-Ala + ATP → PanK + PPi + AMP
Compartment: cytosol
Catalyst: LOC104899439, pantoate-beta-alanine ligase activity (EC 6.3.2.1)
Where:
  L-pantoate = (R)-pantoate
  b-Ala = beta-alanine zwitterion
  PanK = (R)-pantothenate
Leads on, in another pathway, to: Pantothenate kinase (in Pantothenate and coenzyme A biosynthesis III)

Genes (3): LOC104886945, LOC104895858, LOC104899439